Purine metabolism - Melitaea cinxia (Glanville fritillary)
KEGG pathway mcix00230
Organism: Melitaea cinxia (Glanville fritillary) (Eukaryotes > Animals > Insects > Lepidoptera)
Derived from the reference map by orthology, which does not show that the pathway is active here.
Class: Metabolism > Nucleotide metabolism

## De novo purine biosynthesis, PRPP + glutamine => IMP (module M00048, complete in this genome)
1. 5-Phospho-alpha-D-ribose 1-diphosphate + L-Glutamine => 5-Phosphoribosylamine. 5-Phosphoribosylamine + Diphosphate + L-Glutamate <=> L-Glutamine + 5-Phospho-alpha-D-ribose 1-diphosphate + H2O (R01072, EC 2.4.2.14). Catalysed by amidophosphoribosyltransferase: 123666247.
2. 5-Phosphoribosylamine => 5'-Phosphoribosylglycinamide. ATP + 5-Phosphoribosylamine + Glycine <=> ADP + Orthophosphate + 5'-Phosphoribosylglycinamide (R04144, EC 6.3.4.13). Catalysed by phosphoribosylamine--glycine ligase / phosphoribosylglycinamide formyltransferase / phosphoribosylformylglycinamidine cyclo-ligase: Gart (123656274).
3. 5'-Phosphoribosylglycinamide => 5'-Phosphoribosyl-N-formylglycinamide. 10-Formyltetrahydrofolate + 5'-Phosphoribosylglycinamide <=> Tetrahydrofolate + 5'-Phosphoribosyl-N-formylglycinamide (R04325, EC 2.1.2.2). Catalysed by phosphoribosylamine--glycine ligase / phosphoribosylglycinamide formyltransferase / phosphoribosylformylglycinamidine cyclo-ligase: Gart.
4. 5'-Phosphoribosyl-N-formylglycinamide => 2-(Formamido)-N1-(5'-phosphoribosyl)acetamidine. ATP + 5'-Phosphoribosyl-N-formylglycinamide + L-Glutamine + H2O <=> ADP + Orthophosphate + 2-(Formamido)-N1-(5'-phosphoribosyl)acetamidine + L-Glutamate (R04463, EC 6.3.5.3). Catalysed by phosphoribosylformylglycinamidine synthase: Pfas (123654619).
5. 2-(Formamido)-N1-(5'-phosphoribosyl)acetamidine => Aminoimidazole ribotide. ATP + 2-(Formamido)-N1-(5'-phosphoribosyl)acetamidine <=> ADP + Orthophosphate + Aminoimidazole ribotide (R04208, EC 6.3.3.1). Catalysed by phosphoribosylamine--glycine ligase / phosphoribosylglycinamide formyltransferase / phosphoribosylformylglycinamidine cyclo-ligase: Gart.
6. Aminoimidazole ribotide => 5-Carboxyamino-1-(5-phospho-D-ribosyl)imidazole. Reaction R07404. No gene is listed for this step.
7. 5-Carboxyamino-1-(5-phospho-D-ribosyl)imidazole <=> 1-(5-Phospho-D-ribosyl)-5-amino-4-imidazolecarboxylate. Reaction R07405. No gene is listed for this step.
* Alternative to steps 6-7: Aminoimidazole ribotide <=> 1-(5-Phospho-D-ribosyl)-5-amino-4-imidazolecarboxylate. 1-(5-Phospho-D-ribosyl)-5-amino-4-imidazolecarboxylate <=> Aminoimidazole ribotide + CO2 (R04209, EC 4.1.1.21). Catalysed by phosphoribosylaminoimidazole carboxylase / phosphoribosylaminoimidazole-succinocarboxamide synthase: Paics (123661138).
8. 1-(5-Phospho-D-ribosyl)-5-amino-4-imidazolecarboxylate <=> 1-(5'-Phosphoribosyl)-5-amino-4-(N-succinocarboxamide)-imidazole. ATP + 1-(5-Phospho-D-ribosyl)-5-amino-4-imidazolecarboxylate + L-Aspartate <=> ADP + Orthophosphate + 1-(5'-Phosphoribosyl)-5-amino-4-(N-succinocarboxamide)-imidazole (R04591, EC 6.3.2.6). Catalysed by phosphoribosylaminoimidazole carboxylase / phosphoribosylaminoimidazole-succinocarboxamide synthase: Paics.
9. 1-(5'-Phosphoribosyl)-5-amino-4-(N-succinocarboxamide)-imidazole <=> 1-(5'-Phosphoribosyl)-5-amino-4-imidazolecarboxamide. 1-(5'-Phosphoribosyl)-5-amino-4-(N-succinocarboxamide)-imidazole <=> Fumarate + 1-(5'-Phosphoribosyl)-5-amino-4-imidazolecarboxamide (R04559, EC 4.3.2.2). Catalysed by adenylosuccinate lyase: Adsl (123657510).
10. 1-(5'-Phosphoribosyl)-5-amino-4-imidazolecarboxamide => 1-(5'-Phosphoribosyl)-5-formamido-4-imidazolecarboxamide. 10-Formyltetrahydrofolate + 1-(5'-Phosphoribosyl)-5-amino-4-imidazolecarboxamide <=> Tetrahydrofolate + 1-(5'-Phosphoribosyl)-5-formamido-4-imidazolecarboxamide (R04560, EC 2.1.2.3). Catalysed by phosphoribosylaminoimidazolecarboxamide formyltransferase / IMP cyclohydrolase: 123655287.
11. 1-(5'-Phosphoribosyl)-5-formamido-4-imidazolecarboxamide <=> IMP. IMP + H2O <=> 1-(5'-Phosphoribosyl)-5-formamido-4-imidazolecarboxamide (R01127, EC 3.5.4.10). Catalysed by phosphoribosylaminoimidazolecarboxamide formyltransferase / IMP cyclohydrolase: 123655287.

## Adenine ribonucleotide degradation, AMP => Urate (module M00958, complete in this genome)
1. AMP => IMP. AMP + H2O <=> IMP + Ammonia (R00181, EC 3.5.4.6). Catalysed by AMP deaminase: 123662430.
2. IMP => Inosine. IMP + H2O <=> Inosine + Orthophosphate (R01126, EC 3.1.3.5). Catalysed by 5'-nucleotidase: Nt5b (123658371), 123665345.
3. From the substrate of step 1: AMP => Adenosine. AMP + H2O <=> Adenosine + Orthophosphate (R00183, EC 3.1.3.5). Catalysed by 5'-nucleotidase: Nt5b, 123665345.
4. Adenosine => Inosine. Adenosine + H2O <=> Inosine + Ammonia (R01560, EC 3.5.4.4). Catalysed by adenosine deaminase CECR1: 123663181, 123663182, 123663252.
5. Inosine <=> Hypoxanthine. Inosine + Orthophosphate <=> Hypoxanthine + alpha-D-Ribose 1-phosphate (R01863, EC 2.4.2.1). Catalysed by purine-nucleoside phosphorylase: 123659915.
6. Hypoxanthine => Xanthine. Hypoxanthine + NAD+ + H2O <=> Xanthine + NADH + H+ (R01768, EC 1.17.1.4). Catalysed by xanthine dehydrogenase/oxidase: Xdh2 (123655845), ry (123655872), 123660935, 123660953, 123661029, 123661044, 123661049, 123661053, 123661124. Alternatively: Hypoxanthine + Oxygen + H2O <=> Xanthine + Hydrogen peroxide (R01769, EC 1.17.3.2). Catalysed by xanthine dehydrogenase/oxidase: Xdh2, ry, 123660935, 123660953, 123661029, 123661044, 123661049, 123661053, 123661124.
7. Xanthine => Urate. Xanthine + NAD+ + H2O <=> Urate + NADH + H+ (R02103, EC 1.17.1.4). Catalysed by xanthine dehydrogenase/oxidase: Xdh2, ry, 123660935, 123660953, 123661029, 123661044, 123661049, 123661053, 123661124. Alternatively: Xanthine + H2O + Oxygen <=> Urate + Hydrogen peroxide (R02107, EC 1.17.3.2). Catalysed by xanthine dehydrogenase/oxidase: Xdh2, ry, 123660935, 123660953, 123661029, 123661044, 123661049, 123661053, 123661124.

## Purine degradation, xanthine => urea (module M00546, complete in this genome)
1. Xanthine => Urate. Reaction R02103 (Xdh2, ry, 123660935, 123660953, 123661029, 123661044, 123661049, 123661053, 123661124), as in step 7 of module M00958. Alternatively: Reaction R02107 (Xdh2, ry, 123660935, 123660953, 123661029, 123661044, 123661049, 123661053, 123661124), as in step 7 of module M00958.
2. Urate => 5-Hydroxyisourate. Urate + Oxygen + H2O <=> 5-Hydroxyisourate + Hydrogen peroxide (R02106, EC 1.7.3.3). Catalysed by urate oxidase: Uro (123669732).
3. 5-Hydroxyisourate => 5-Hydroxy-2-oxo-4-ureido-2,5-dihydro-1H-imidazole-5-carboxylate. 5-Hydroxyisourate + H2O <=> 5-Hydroxy-2-oxo-4-ureido-2,5-dihydro-1H-imidazole-5-carboxylate (R06601, EC 3.5.2.17). Catalysed by 5-hydroxyisourate hydrolase: 123664553.
4. 5-Hydroxy-2-oxo-4-ureido-2,5-dihydro-1H-imidazole-5-carboxylate => (S)-Allantoin. 5-Hydroxy-2-oxo-4-ureido-2,5-dihydro-1H-imidazole-5-carboxylate <=> (S)-Allantoin + CO2 (R06604, EC 4.1.1.97). Catalysed by 2-oxo-4-hydroxy-4-carboxy-5-ureidoimidazoline decarboxylase: 123670130.
5. (S)-Allantoin <=> Allantoate. (S)-Allantoin + H2O <=> Allantoate (R02425, EC 3.5.2.5). Catalysed by allantoinase: 123653570, 123654030.
6. Allantoate <=> Urea. Allantoate + H2O <=> (S)-Ureidoglycolate + Urea (R02422, EC 3.5.3.4). Catalysed by allantoicase: 123655043.

## Adenine ribonucleotide biosynthesis, IMP => ADP,ATP (module M00049, complete in this genome)
1. IMP => N6-(1,2-Dicarboxyethyl)-AMP. GTP + IMP + L-Aspartate <=> GDP + Orthophosphate + N6-(1,2-Dicarboxyethyl)-AMP (R01135, EC 6.3.4.4). Catalysed by adenylosuccinate synthase: Adss (123662028).
2. N6-(1,2-Dicarboxyethyl)-AMP => AMP. N6-(1,2-Dicarboxyethyl)-AMP <=> Fumarate + AMP (R01083, EC 4.3.2.2). Catalysed by adenylosuccinate lyase: Adsl.
3. AMP <=> ADP. ATP + AMP <=> 2 ADP (R00127, EC 2.7.4.3). Catalysed by adenylate kinase: 123654640, Ak2 (123655565), 123666448, 123669300, 123669301; adenylate kinase: Ak6 (123670269). Alternatively: Nucleoside triphosphate + AMP <=> NDP + ADP (R00333, EC 2.7.4.10). Catalysed by nucleoside-triphosphate--adenylate kinase: Ak3 (123660275).
4. ADP <=> ATP. ATP + NDP <=> ADP + Nucleoside triphosphate (R00331, EC 2.7.4.6). Catalysed by nucleoside-diphosphate kinase: nmdyn-D7 (123653903), 123653914, 123660281, awd (123665530).

## Guanine ribonucleotide biosynthesis, IMP => GDP,GTP (module M00050, complete in this genome)
1. IMP => Xanthosine 5'-phosphate. IMP + NAD+ + H2O <=> Xanthosine 5'-phosphate + NADH + H+ (R01130, EC 1.1.1.205). Catalysed by IMP dehydrogenase: ras (123670511).
2. Xanthosine 5'-phosphate => GMP. ATP + Xanthosine 5'-phosphate + Ammonia <=> AMP + Diphosphate + GMP (R01230, EC 6.3.5.2). Catalysed by GMP synthase (glutamine-hydrolysing): bur (123660733). Alternatively: ATP + Xanthosine 5'-phosphate + L-Glutamine + H2O <=> AMP + Diphosphate + GMP + L-Glutamate (R01231, EC 6.3.5.2). Catalysed by GMP synthase (glutamine-hydrolysing): bur.
3. GMP <=> GDP. ATP + GMP <=> ADP + GDP (R00332, EC 2.7.4.8). Catalysed by guanylate kinase: 123656280.
4. GDP <=> GTP. ATP + GDP <=> ADP + GTP (R00330, EC 2.7.4.6). Catalysed by nucleoside-diphosphate kinase: nmdyn-D7, 123653914, 123660281, awd.

## Guanine ribonucleotide degradation, GMP => Urate (module M00959, complete in this genome)
1. GMP => Guanosine. GMP + H2O <=> Guanosine + Orthophosphate (R01227, EC 3.1.3.5). Catalysed by 5'-nucleotidase: Nt5b, 123665345.
2. Guanosine <=> Guanine. Guanosine + Orthophosphate <=> Guanine + alpha-D-Ribose 1-phosphate (R02147, EC 2.4.2.1). Catalysed by purine-nucleoside phosphorylase: 123659915.
3. Guanine => Xanthine. Guanine + H2O <=> Xanthine + Ammonia (R01676, EC 3.5.4.3). Catalysed by guanine deaminase: 123664262.
4. Xanthine => Urate. Reaction R02103 (Xdh2, ry, 123660935, 123660953, 123661029, 123661044, 123661049, 123661053, 123661124), as in step 7 of module M00958. Alternatively: Reaction R02107 (Xdh2, ry, 123660935, 123660953, 123661029, 123661044, 123661049, 123661053, 123661124), as in step 7 of module M00958.

## Deoxyribonucleotide biosynthesis, ADP/GDP/CDP/UDP => dATP/dGTP/dCTP/dUTP (module M00053, complete in this genome)
1. ADP => dADP. dADP + Thioredoxin disulfide + H2O <=> Thioredoxin + ADP (R02017, EC 1.17.4.1). Catalysed by ribonucleoside-diphosphate reductase subunit M1: RnrL (123655650); ribonucleoside-diphosphate reductase subunit M2: RnrS (123665815).
2. dADP <=> dATP. ATP + dADP <=> ADP + dATP (R01137, EC 2.7.4.6). Catalysed by nucleoside-diphosphate kinase: nmdyn-D7, 123653914, 123660281, awd.
3. New starting compound: GDP => dGDP. dGDP + Thioredoxin disulfide + H2O <=> GDP + Thioredoxin (R02019, EC 1.17.4.1). Catalysed by ribonucleoside-diphosphate reductase subunit M1: RnrL; ribonucleoside-diphosphate reductase subunit M2: RnrS.
4. dGDP <=> dGTP. ATP + dGDP <=> ADP + dGTP (R01857, EC 2.7.4.6). Catalysed by nucleoside-diphosphate kinase: nmdyn-D7, 123653914, 123660281, awd.
5. New starting compound: CDP => dCDP. dCDP + Thioredoxin disulfide + H2O <=> Thioredoxin + CDP (R02024, EC 1.17.4.1). Catalysed by ribonucleoside-diphosphate reductase subunit M1: RnrL; ribonucleoside-diphosphate reductase subunit M2: RnrS.
6. dCDP => dCTP. ATP + dCDP <=> ADP + dCTP (R02326, EC 2.7.4.6). Catalysed by nucleoside-diphosphate kinase: nmdyn-D7, 123653914, 123660281, awd.
7. New starting compound: UDP => dUDP. dUDP + Thioredoxin disulfide + H2O <=> Thioredoxin + UDP (R02018, EC 1.17.4.1). Catalysed by ribonucleoside-diphosphate reductase subunit M1: RnrL; ribonucleoside-diphosphate reductase subunit M2: RnrS.
8. dUDP => dUTP. ATP + dUDP <=> ADP + dUTP (R02331, EC 2.7.4.6). Catalysed by nucleoside-diphosphate kinase: nmdyn-D7, 123653914, 123660281, awd.

## Further reactions
* D-Ribose 5-phosphate => 5-Phospho-alpha-D-ribose 1-diphosphate. ATP + D-Ribose 5-phosphate <=> AMP + 5-Phospho-alpha-D-ribose 1-diphosphate (R01049, EC 2.7.6.1). Catalysed by ribose-phosphate pyrophosphokinase: Prps (123658855), 123659041.
* 1-(5'-Phosphoribosyl)-5-amino-4-imidazolecarboxamide <=> 5-Amino-4-imidazolecarboxyamide. 1-(5'-Phosphoribosyl)-5-amino-4-imidazolecarboxamide + Diphosphate <=> 5-Amino-4-imidazolecarboxyamide + 5-Phospho-alpha-D-ribose 1-diphosphate (R04378, EC 2.4.2.7). Catalysed by adenine phosphoribosyltransferase: Aprt (123664679).
* Adenine <=> Deoxyadenosine. Deoxyadenosine + Orthophosphate <=> Adenine + 2-Deoxy-D-ribose 1-phosphate (R02557, EC 2.4.2.1). Catalysed by purine-nucleoside phosphorylase: 123659915.
* Deoxyadenosine => dAMP. ATP + Deoxyadenosine <=> ADP + dAMP (R02089, EC 2.7.1.145). Catalysed by deoxynucleoside kinase: 123655306, 123657209.
* dAMP <=> dADP. ATP + dAMP <=> ADP + dADP (R01547, EC 2.7.4.3). Catalysed by adenylate kinase: 123654640, Ak2, 123666448, 123669300, 123669301; adenylate kinase: Ak6.
* dAMP <=> Deoxyadenosine. dAMP + H2O <=> Deoxyadenosine + Orthophosphate (R02088, EC 3.1.3.5, 3.1.3.89). Catalysed by 5'-nucleotidase: Nt5b, 123665345; 5'-deoxynucleotidase: 123669854.
* Deoxyadenosine => Deoxyinosine. Deoxyadenosine + H2O <=> Deoxyinosine + Ammonia (R02556, EC 3.5.4.4). Catalysed by adenosine deaminase CECR1: 123663181, 123663182, 123663252.
* Deoxyinosine <=> Hypoxanthine. Deoxyinosine + Orthophosphate <=> Hypoxanthine + 2-Deoxy-D-ribose 1-phosphate (R02748, EC 2.4.2.1). Catalysed by purine-nucleoside phosphorylase: 123659915.
* Adenine => 8-Hydroxyadenine. Adenine + NAD+ + H2O <=> 8-Hydroxyadenine + NADH + H+ (R12987, EC 1.17.1.4). Catalysed by xanthine dehydrogenase/oxidase: Xdh2, ry, 123660935, 123660953, 123661029, 123661044, 123661049, 123661053, 123661124.
* 8-Hydroxyadenine => 2,8-Dihydroxyadenine. 8-Hydroxyadenine + NAD+ + H2O <=> 2,8-Dihydroxyadenine + NADH + H+ (R12988, EC 1.17.1.4). Catalysed by xanthine dehydrogenase/oxidase: Xdh2, ry, 123660935, 123660953, 123661029, 123661044, 123661049, 123661053, 123661124.
* 8-Hydroxyadenine => 2,8-Dihydroxyadenine. 8-Hydroxyadenine + H2O + Oxygen <=> 2,8-Dihydroxyadenine + Hydrogen peroxide (R12990, EC 1.17.3.2). Catalysed by xanthine dehydrogenase/oxidase: Xdh2, ry, 123660935, 123660953, 123661029, 123661044, 123661049, 123661053, 123661124.
* Adenine => 8-Hydroxyadenine. Adenine + H2O + Oxygen <=> 8-Hydroxyadenine + Hydrogen peroxide (R12989, EC 1.17.3.2). Catalysed by xanthine dehydrogenase/oxidase: Xdh2, ry, 123660935, 123660953, 123661029, 123661044, 123661049, 123661053, 123661124.
* AMP <=> Adenine. AMP + Diphosphate <=> Adenine + 5-Phospho-alpha-D-ribose 1-diphosphate (R00190, EC 2.4.2.7). Catalysed by adenine phosphoribosyltransferase: Aprt.
* Adenosine <=> AMP. ATP + Adenosine <=> ADP + AMP (R00185, EC 2.7.1.20). Catalysed by adenosine kinase: Adk2 (123660726).
* Adenosine <=> Adenine. Adenosine + Orthophosphate <=> Adenine + alpha-D-Ribose 1-phosphate (R01561, EC 2.4.2.1). Catalysed by purine-nucleoside phosphorylase: 123659915.
* Xanthosine 5'-phosphate => Xanthosine. Xanthosine 5'-phosphate + H2O <=> Xanthosine + Orthophosphate (R02719, EC 3.1.3.5). Catalysed by 5'-nucleotidase: Nt5b, 123665345.
* Xanthosine <=> Xanthine. Xanthosine + Orthophosphate <=> Xanthine + alpha-D-Ribose 1-phosphate (R02297, EC 2.4.2.1). Catalysed by purine-nucleoside phosphorylase: 123659915.
* P1,P4-Bis(5'-adenosyl)tetraphosphate => ATP. P1,P4-Bis(5'-adenosyl)tetraphosphate + H2O <=> ATP + AMP (R00184, EC 3.6.1.17). Catalysed by bis(5'-nucleosidyl)-tetraphosphatase: Apf (123661500).
* ATP => ADP. ATP + H2O <=> ADP + Orthophosphate (R00086, EC 3.6.1.15). Catalysed by nucleoside-triphosphatase: 123657117.
* ATP => 3',5'-Cyclic AMP. ATP <=> 3',5'-Cyclic AMP + Diphosphate (R00089, EC 4.6.1.1). Catalysed by adenylate cyclase 1: 123653493; adenylate cyclase 2: 123660016; adenylate cyclase 3: Ac3 (123669765); adenylate cyclase 5: 123668537; adenylate cyclase 8: 123667163; adenylate cyclase 9: Ac13E (123670230); adenylate cyclase 10: 123664263.
* 3',5'-Cyclic AMP => AMP. 3',5'-Cyclic AMP + H2O <=> AMP (R00191, EC 3.1.4.17, 3.1.4.53). Catalysed by cAMP-specific phosphodiesterase 4: 123654348; dual 3',5'-cyclic-AMP and -GMP phosphodiesterase 11: Pde11 (123660645); calcium/calmodulin-dependent 3',5'-cyclic nucleotide phosphodiesterase: Pde1c (123668133); cGMP-dependent 3',5'-cyclic phosphodiesterase: 123655958; high affinity cAMP-specific 3',5'-cyclic phosphodiesterase 7: 123668508; high affinity cAMP-specific and IBMX-insensitive 3',5'-cyclic phosphodiesterase 8: Pde8 (123661828); cAMP and cAMP-inhibited cGMP 3',5'-cyclic phosphodiesterase 10: 123658438, 123668559.
* GMP => IMP. IMP + Ammonia + NADP+ <=> GMP + NADPH + H+ (R01134, EC 1.7.1.7). Catalysed by GMP reductase: 123665418.
* GDP => GMP. GDP + H2O <=> GMP + Orthophosphate (R00328, EC 3.6.1.6). Catalysed by ectonucleoside triphosphate diphosphohydrolase 5/6: NTPase (123663162); soluble calcium-activated nucleotidase 1: 123656823.
* dGTP => dGMP. dGTP + H2O <=> dGMP + Diphosphate (R01855, EC 3.6.1.-). Catalysed by XTP/dITP diphosphohydrolase: 123669114.
* dGMP <=> Deoxyguanosine. dGMP + H2O <=> Deoxyguanosine + Orthophosphate (R01968, EC 3.1.3.5, 3.1.3.89). Catalysed by 5'-nucleotidase: Nt5b, 123665345; 5'-deoxynucleotidase: 123669854.
* Deoxyguanosine <=> dGMP. ATP + Deoxyguanosine <=> ADP + dGMP (R01967, EC 2.7.1.145). Catalysed by deoxynucleoside kinase: 123655306, 123657209.
* dGMP <=> dGDP. ATP + dGMP <=> ADP + dGDP (R02090, EC 2.7.4.8). Catalysed by guanylate kinase: 123656280.
* N6-Succino-2-amino-2'-deoxyadenylate => dZMP. N6-Succino-2-amino-2'-deoxyadenylate <=> dZMP + Fumarate (R12851, EC 4.3.2.2). Catalysed by adenylosuccinate lyase: Adsl.
* dZMP => dZDP. dZMP + ATP <=> dZDP + ADP (R12852, EC 2.7.4.8). Catalysed by guanylate kinase: 123656280.
* dZDP => dZTP. dZDP + ATP <=> dZTP + ADP (R12853, EC 2.7.4.6). Catalysed by nucleoside-diphosphate kinase: nmdyn-D7, 123653914, 123660281, awd.
* Deoxyguanosine <=> Guanine. Deoxyguanosine + Orthophosphate <=> Guanine + 2-Deoxy-D-ribose 1-phosphate (R01969, EC 2.4.2.1). Catalysed by purine-nucleoside phosphorylase: 123659915.
* Guanosine 3'-diphosphate 5'-triphosphate <=> Guanosine 3',5'-bis(diphosphate). Guanosine 3'-diphosphate 5'-triphosphate + H2O <=> Guanosine 3',5'-bis(diphosphate) + Orthophosphate (R03409, EC 3.6.1.11). Catalysed by exopolyphosphatase: pn (123666032).
* GTP => 3',5'-Cyclic GMP. GTP <=> 3',5'-Cyclic GMP + Diphosphate (R00434, EC 4.6.1.1, 4.6.1.2). Catalysed by guanylate cyclase, other: 123653586, 123657475, 123657925, Gyc88E (123664961); adenylate cyclase 1: 123653493; adenylate cyclase 2: 123660016; adenylate cyclase 3: Ac3; adenylate cyclase 5: 123668537; adenylate cyclase 8: 123667163; adenylate cyclase 9: Ac13E; adenylate cyclase 10: 123664263; guanylate cyclase soluble subunit alpha: Gycalpha99B (123662682); guanylate cyclase soluble subunit beta: Gycbeta100B (123662680); guanylate cyclase 2F: 123666764; atrial natriuretic peptide receptor 1: 123661819, Gcy (123664162).
* 3',5'-Cyclic GMP => GMP. 3',5'-Cyclic GMP + H2O <=> GMP (R01234, EC 3.1.4.17, 3.1.4.35). Catalysed by dual 3',5'-cyclic-AMP and -GMP phosphodiesterase 11: Pde11; calcium/calmodulin-dependent 3',5'-cyclic nucleotide phosphodiesterase: Pde1c; retinal rod rhodopsin-sensitive cGMP 3',5'-cyclic phosphodiesterase subunit delta: PrBP (123670259); cGMP-specific 3',5'-cyclic phosphodiesterase, invertebrate: 123665001; cGMP-dependent 3',5'-cyclic phosphodiesterase: 123655958; cAMP and cAMP-inhibited cGMP 3',5'-cyclic phosphodiesterase 10: 123658438, 123668559.
* GTP => P1,P4-Bis(5'-guanosyl) tetraphosphate. P1,P4-Bis(5'-guanosyl) tetraphosphate + H2O <=> GTP + GMP (R01232, EC 3.6.1.17). Catalysed by bis(5'-nucleosidyl)-tetraphosphatase: Apf.
* IDP <=> ITP. ATP + IDP <=> ADP + ITP (R00722, EC 2.7.4.6). Catalysed by nucleoside-diphosphate kinase: nmdyn-D7, 123653914, 123660281, awd.
* ITP => IMP. ITP + H2O <=> IMP + Diphosphate (R00720, EC 3.6.1.66). Catalysed by XTP/dITP diphosphohydrolase: 123669114.
* IDP => IMP. IDP + H2O <=> IMP + Orthophosphate (R00961, EC 3.6.1.6). Catalysed by ectonucleoside triphosphate diphosphohydrolase 5/6: NTPase; soluble calcium-activated nucleotidase 1: 123656823.
* ADP-ribose => D-Ribose 5-phosphate. ADP-ribose + H2O <=> AMP + D-Ribose 5-phosphate (R01054, EC 3.6.1.13). Catalysed by ADP-ribose diphosphatase: 123656756.
* alpha-D-Ribose 1-phosphate <=> D-Ribose 5-phosphate (R01057, EC 5.4.2.2, 5.4.2.7). Catalysed by phosphoglucomutase: Pgm1 (123660311); phosphoglucomutase / phosphopentomutase: Pgm2a (123655961).
* P1,P4-Bis(5'-xanthosyl) tetraphosphate => XTP. P1,P4-Bis(5'-xanthosyl) tetraphosphate + H2O <=> XTP + Xanthosine 5'-phosphate (R02805, EC 3.6.1.17). Catalysed by bis(5'-nucleosidyl)-tetraphosphatase: Apf.
* XTP => Xanthosine 5'-phosphate. XTP + H2O <=> Xanthosine 5'-phosphate + Diphosphate (R02720, EC 3.6.1.66). Catalysed by XTP/dITP diphosphohydrolase: 123669114.
* dIDP <=> dITP. ATP + dIDP <=> ADP + dITP (R03530, EC 2.7.4.6). Catalysed by nucleoside-diphosphate kinase: nmdyn-D7, 123653914, 123660281, awd.
* dITP => 2'-Deoxyinosine 5'-phosphate. dITP + H2O <=> 2'-Deoxyinosine 5'-phosphate + Diphosphate (R03531, EC 3.6.1.66). Catalysed by XTP/dITP diphosphohydrolase: 123669114.
* Sulfate => Adenylyl sulfate. ATP + Sulfate <=> Diphosphate + Adenylyl sulfate (R00529, EC 2.7.7.4). Catalysed by 3'-phosphoadenosine 5'-phosphosulfate synthase: Papss (123654226).
* Adenylyl sulfate => 3'-Phosphoadenylyl sulfate. ATP + Adenylyl sulfate <=> ADP + 3'-Phosphoadenylyl sulfate (R00509, EC 2.7.1.25). Catalysed by 3'-phosphoadenosine 5'-phosphosulfate synthase: Papss.

## Compounds on the reference map, across all species
ATP; ADP; CO2; Ammonia; AMP; GDP; Glycine; DNA; GTP; RNA; Glyoxylate; 3'-Phosphoadenylyl sulfate; Adenosine 3',5'-bisphosphate; Sulfate; L-Glutamine; ITP; Urea; IDP; D-Ribose 5-phosphate; 5-Phospho-alpha-D-ribose 1-diphosphate; IMP; dATP; GMP; Adenine; Carbamoyl phosphate; dADP; Oxalate; Adenosine; Adenylyl sulfate; Guanine; Hypoxanthine; dGTP; HCO3-; Inosine; ADP-ribose; Deoxyguanosine; dAMP; dGDP; dGMP; Urate; Xanthine; Guanosine; Allantoate; Deoxyadenosine; 3',5'-Cyclic AMP; (S)-Ureidoglycolate; alpha-D-Ribose 1-phosphate; Xanthosine 5'-phosphate; XTP; Oxalureate; 3',5'-Cyclic GMP; Guanosine 3',5'-bis(diphosphate); P1,P4-Bis(5'-adenosyl)tetraphosphate; P1,P4-Bis(5'-guanosyl) tetraphosphate; dIDP; dITP; 3'-AMP; Oxamate; Xanthosine; (S)-Ureidoglycine; (R)(-)-Allantoin; (S)-Allantoin; 2',3'-Cyclic AMP; N-Formiminoglycine; 5-Phosphoribosylamine; Aminoimidazole ribotide; Adenosine tetraphosphate; Inosine 5'-tetraphosphate; N6-(1,2-Dicarboxyethyl)-AMP; 5'-Phosphoribosylglycinamide; 5-Amino-4-imidazolecarboxyamide; 5'-Phosphoribosyl-N-formylglycinamide; P1,P4-Bis(5'-xanthosyl) tetraphosphate; Guanosine 3'-diphosphate 5'-triphosphate; 2-(Formamido)-N1-(5'-phosphoribosyl)acetamidine; 1-(5'-Phosphoribosyl)-5-amino-4-imidazolecarboxamide; 1-(5'-Phosphoribosyl)-5-formamido-4-imidazolecarboxamide; 1-(5-Phospho-D-ribosyl)-5-amino-4-imidazolecarboxylate; 1-(5'-Phosphoribosyl)-5-amino-4-(N-succinocarboxamide)-imidazole; 5-Aminoimidazole; Deoxyinosine; Urate-3-ribonucleoside; 5-Ureido-4-imidazole carboxylate; 5-Amino-4-imidazole carboxylate; Acetyl adenylate; Guanosine 3'-phosphate; 2',3'-Cyclic GMP; Imidazolone; 2'-Deoxyinosine 5'-phosphate; P1,P3-Bis(5'-adenosyl) triphosphate; 5'-Benzoylphosphoadenosine; 5'-Butyrylphosphoinosine; 5-Hydroxyisourate; 5-Hydroxy-2-oxo-4-ureido-2,5-dihydro-1H-imidazole-5-carboxylate; 5-Carboxyamino-1-(5-phospho-D-ribosyl)imidazole; N6-Succino-2-amino-2'-deoxyadenylate; dZMP; dZDP; dZTP; 8-Hydroxyadenine; 2,8-Dihydroxyadenine

## Modules complete in this genome
* De novo purine biosynthesis, PRPP + glutamine => IMP (M00048)
* Adenine ribonucleotide biosynthesis, IMP => ADP,ATP (M00049)
* Guanine ribonucleotide biosynthesis, IMP => GDP,GTP (M00050)
* Deoxyribonucleotide biosynthesis, ADP/GDP/CDP/UDP => dATP/dGTP/dCTP/dUTP (M00053)
* PRPP biosynthesis, ribose-5P => PRPP (M00005)
* Purine degradation, xanthine => urea (M00546)
* Guanine ribonucleotide degradation, GMP => Urate (M00959)
* Adenine ribonucleotide degradation, AMP => Urate (M00958)

## Related pathways
* Pentose phosphate pathway; Arginine biosynthesis; Alanine, aspartate and glutamate metabolism; Glycine, serine and threonine metabolism; Histidine metabolism; Glyoxylate and dicarboxylate metabolism; Thiamine metabolism; Riboflavin metabolism; Folate biosynthesis
